# Vesicle trafficking > ER export trafficking > Coat protein II (COPII) coatomer machinery > coat protein complex > Sec23/24 cargo adaptor subcomplex > component Sec24

Organism: Trochodendron aralioides
Source: MapMan bin assignment (PLAZA 5.0)

Genes assigned to this bin (6):
TAR625G0392, TAR633G2828, TAR369G0406, TAR636G0666, TAR381G0151, TAR628G0046

Identifier: 22.1.1.1.3.2
Parent bin: Vesicle trafficking > ER export trafficking > Coat protein II (COPII) coatomer machinery > coat protein complex > Sec23/24 cargo adaptor subcomplex
